# Teichoic acid biosynthesis - Desulfobacter hydrogenophilus
KEGG pathway dhg00552
Organism: Desulfobacter hydrogenophilus (Prokaryotes > Bacteria > Thermodesulfobacteriota > Desulfobacter)
Genes are placed on KEGG's reference pathway by orthology. The organism may not use every step.
Only part of this genome's gene assignments is listed here.
Class: Metabolism > Glycan biosynthesis and metabolism

[Reactions]
  di-trans,poly-cis-Undecaprenyl diphosphate => di-trans,poly-cis-Undecaprenyl phosphate. di-trans,poly-cis-Undecaprenyl diphosphate + H2O <=> di-trans,poly-cis-Undecaprenyl phosphate + Orthophosphate (R05627, EC 3.6.1.27). Catalysed by undecaprenyl-diphosphatase: EYB58_03580.
  N-Acetyl-alpha-D-glucosaminyl-diphospho-ditrans,octacis-undecaprenol + UDP-N-acetyl-D-mannosamine => N-Acetyl-beta-D-mannosaminyl-(1->4)-N-acetyl-alpha-D-glucosaminyl-diphospho-ditrans,octacis-undecaprenol. UDP-N-acetyl-D-mannosamine + N-Acetyl-alpha-D-glucosaminyl-diphospho-ditrans,octacis-undecaprenol <=> N-Acetyl-beta-D-mannosaminyl-(1->4)-N-acetyl-alpha-D-glucosaminyl-diphospho-ditrans,octacis-undecaprenol + UDP (R06129, EC 2.4.1.187). Catalysed by N-acetylglucosaminyldiphosphoundecaprenol N-acetyl-beta-D-mannosaminyltransferase: EYB58_20355.
